# One carbon pool by folate - Candidatus Sneabacter namystus
KEGG pathway snay00670
Organism: Candidatus Sneabacter namystus (Prokaryotes > Bacteria > Alphaproteobacteria > Sneabacter)
Derived from the reference map by orthology, which does not show that the pathway is active here.
Only part of this genome's gene assignments is listed here.
Class: Metabolism > Metabolism of cofactors and vitamins

Genes:
* lpdA (FZC37_01595): dihydrolipoyl dehydrogenase [K00382; EC 1.8.1.4]
